Gluconeogenesis in Galliscardovia ingluviei

Class: Carbohydrate biosynthesis. Proteins placed by automatic annotation (unreviewed entries).

Member: glucose-6-phosphate isomerase (EC 5.3.1.9). Genes: gpi (GCM10007377_14550, A0A8J3AQR3)
  alpha-D-glucose 6-phosphate = beta-D-fructose 6-phosphate [RHEA:11816]
Member: triose-phosphate isomerase (EC 5.3.1.1). Genes: tpiA (GCM10007377_05950, A0A8J3AMK9)
  D-glyceraldehyde 3-phosphate = dihydroxyacetone phosphate [RHEA:18585]
